One subsystem of AGORA2 Anaerostipes hadrus ERR1022423, a genome-scale metabolic model of Anaerostipes hadrus ERR1022423, version 2.01: 18 reactions and 44 genes.

reaction | equation | compartment | EC | gene rule | PMID
aldehyde dehydrogenase (aminoacetaldehyde, nad[c]) | Aminoacetaldehyde + H2O + NAD+ <=> Glycine + 2 H+ + NADH | cytosol | 1.2.1.3 | ERR1022423.contigs.RAST.CDS.2221 | -
alcohol dehydrogenase (glycerol) | D-Glyceraldehyde + H+ + NADH <=> Glycerol + NAD+ | cytosol | 1.1.1.1 | ERR1022423.contigs.RAST.CDS.1939 or ERR1022423.contigs.RAST.CDS.769 or ERR1022423.contigs.RAST.CDS.153 or ERR1022423.contigs.RAST.CDS.768 or ERR1022423.contigs.RAST.CDS.1660 or ERR1022423.contigs.RAST.CDS.390 | -
alcohol dehydrogenase (butanol) | butanol + NAD+ <=> Butanal + H+ + NADH | cytosol | 1.1.1.- | (ERR1022423.contigs.RAST.CDS.608 or ERR1022423.contigs.RAST.CDS.2814 or ERR1022423.contigs.RAST.CDS.2462) and unknown gene | -
Dihydroxyacetone phosphotransferase | glycerone + Phosphoenolpyruvate => Dihydroxyacetone phosphate + Pyruvate | cytosol | 2.7.1.121 | ERR1022423.contigs.RAST.CDS.2461 or ERR1022423.contigs.RAST.CDS.2460 | -
Methylglyoxal Synthase | Dihydroxyacetone phosphate => methylglyoxal + phosphate | cytosol | 4.2.3.3 | ERR1022423.contigs.RAST.CDS.2734 | -
Lactoylglutathione Lyase | Reduced glutathione + methylglyoxal => (R)-S-lactoylglutathionate(1-) | cytosol | 4.4.1.5 | ERR1022423.contigs.RAST.CDS.1469 | -
Hydroxyacylglutathione Hydrolase | H2O + (R)-S-lactoylglutathionate(1-) => Reduced glutathione + H+ + D-lactate | cytosol | 3.1.2.6 | ERR1022423.contigs.RAST.CDS.2243 | -
D-Lactate Dehydrogenase | D-lactate + NAD+ <=> H+ + NADH + Pyruvate | cytosol | 1.1.1.28 | - | -
pyruvate formate lyase | CoA + Pyruvate => Acetyl-CoA + Formate | cytosol | 2.3.1.54 | (ERR1022423.contigs.RAST.CDS.2057 or ERR1022423.contigs.RAST.CDS.525 or ERR1022423.contigs.RAST.CDS.1770 or ERR1022423.contigs.RAST.CDS.2143 or ERR1022423.contigs.RAST.CDS.2477 or ERR1022423.contigs.RAST.CDS.1914) or (ERR1022423.contigs.RAST.CDS.2144 or ERR1022423.contigs.RAST.CDS.2058 or ERR1022423.contigs.RAST.CDS.1913 or ERR1022423.contigs.RAST.CDS.2478 or ERR1022423.contigs.RAST.CDS.526 or ERR1022423.contigs.RAST.CDS.1771) | -
Acetyl-CoA:carbon-dioxide ligase (ADP-forming) | Acetyl-CoA + Carboxybiotin-carboxyl-carrier protein => Holocarboxylase (biotin covalent bound to Lys residue of apoC) + Malonyl-CoA | cytosol | 6.4.1.2 | (ERR1022423.contigs.RAST.CDS.379 or ERR1022423.contigs.RAST.CDS.231) and (ERR1022423.contigs.RAST.CDS.230 or ERR1022423.contigs.RAST.CDS.379) | -
Pyruvate-flavodoxin oxidoreductase (EC 1.2.7.-) | Acetyl-CoA + CO2 + Reduced ferredoxin <=> CoA + Oxidized ferredoxin + H+ + Pyruvate | cytosol | 1.2.7.1 | ERR1022423.contigs.RAST.CDS.2882 or ERR1022423.contigs.RAST.CDS.2885 or ERR1022423.contigs.RAST.CDS.2884 or ERR1022423.contigs.RAST.CDS.2883 or ERR1022423.contigs.RAST.CDS.1959 | -
phosphotransacetylase | Acetyl-CoA + phosphate <=> Acetyl phosphate + CoA | cytosol | 2.3.1.8 | ERR1022423.contigs.RAST.CDS.2698 | -
acetate kinase | Acetate + ATP <=> Acetyl phosphate + ADP | cytosol | 2.7.2.1 | ERR1022423.contigs.RAST.CDS.2699 | -
acylphosphatase (2) | Acetyl phosphate + H2O => Acetate + H+ + phosphate | cytosol | 3.6.1.7 | ERR1022423.contigs.RAST.CDS.2691 | -
L-Lactate dehydrogenase, irreversible | 2 Ferricytochrome c + L-lactate => 2 Ferrocytochrome C + 2 H+ + Pyruvate | cytosol | - | ERR1022423.contigs.RAST.CDS.1474 or ERR1022423.contigs.RAST.CDS.1402 or ERR1022423.contigs.RAST.CDS.1986 or ERR1022423.contigs.RAST.CDS.866 | -
L-Lactate dehydrogenase (ubiquinone) | L-lactate + Ubiquinone-8 => Pyruvate + Ubiquinol-8 | cytosol | 1.1.2.3 | ERR1022423.contigs.RAST.CDS.866 or ERR1022423.contigs.RAST.CDS.1986 or ERR1022423.contigs.RAST.CDS.1402 or ERR1022423.contigs.RAST.CDS.1474 | -
L-Lactate dehydrogenase (menaquinone) | L-lactate + Menaquinone 8 => Menaquinol 8 + Pyruvate | cytosol | 1.1.2.3 | ERR1022423.contigs.RAST.CDS.1474 or ERR1022423.contigs.RAST.CDS.866 or ERR1022423.contigs.RAST.CDS.1402 or ERR1022423.contigs.RAST.CDS.1986 | -
Malic Enzyme (NADP) | L-malate + NADP+ => CO2 + NADPH + Pyruvate | cytosol | 1.1.1.40 | ERR1022423.contigs.RAST.CDS.353 or ERR1022423.contigs.RAST.CDS.2298 | -

Subsystem: Pyruvate metabolism